Organism: Sulfitobacter marinus. Proteins placed by automatic annotation (unreviewed entries).

Sub-pathway: sn-glycerol 3-phosphate from glycerol
Step 1 of 1: glycerol kinase (EC 2.7.1.30). Genes: glpK (SAMN04488040_0306, A0A1I6PRU3)
  glycerol + ATP = sn-glycerol 3-phosphate + ADP + H(+) [RHEA:21644]

Pathway: glycerol degradation via glycerol kinase pathway (polyol metabolism) in Sulfitobacter marinus.
